Phospholipid metabolism in Desulfitobacterium dehalogenans ATCC 51507

Class: Lipid metabolism. Proteins placed by automatic annotation (unreviewed entries).

Member: acyl phosphate:glycerol-3-phosphate acyltransferase (EC 2.3.1.275). Genes: plsY (Desde_2826, I4AAZ5)
  an acyl phosphate + sn-glycerol 3-phosphate = a 1-acyl-sn-glycero-3-phosphate + phosphate [RHEA:34075]
Member: phosphate acyltransferase (EC 2.3.1.274). Genes: plsX (Desde_3282, I4AC85)
  a fatty acyl-[ACP] + phosphate = an acyl phosphate + holo-[ACP] [RHEA:42292]
